MapMan bin: Carbohydrate metabolism > starch metabolism > degradation > hydrolysis and phosphorolysis > plastidial glucanotransferase (DPE1)
Species: Phyllostachys edulis
Database: MapMan bin assignment (PLAZA 5.0)
Identifier: 3.2.3.3.3
Parent bin: Carbohydrate metabolism > starch metabolism > degradation > hydrolysis and phosphorolysis

Genes assigned to this bin (1):
- PH02Gene02475
